Organism: Candidatus Fervidibacter sacchari PD1, genome GCF_030520105.1 (Other_Bacteria); 6 of 6 orthologous groups of one pathway present.

- GdhA, Glutamate dehydrogenase (COG0334; EC 1.4.1.2;EC 1.4.1.4): Q2T83_RS04495 (WP_020250147.1, 421 aa), Q2T83_RS12815 (WP_259095933.1, 416 aa)
- GlnA, Glutamine synthetase (COG0174; EC 6.3.1.2): Q2T83_RS09195 (WP_259100408.1, 462 aa)
- GltB1, Glutamate synthase domain 1 (COG0067; EC 1.4.1.13): Q2T83_RS10820 (WP_259098486.1, 1630 aa)
- GltB2, Glutamate synthase domain 2 (COG0069; EC 1.4.1.13): Q2T83_RS10820 (WP_259098486.1, 1630 aa)
- GltB3, Glutamate synthase domain 3 (COG0070; EC 1.4.1.13): Q2T83_RS10820 (WP_259098486.1, 1630 aa)
- GltD, NADPH-dependent glutamate synthase small chain (COG0493; EC 1.4.1.13): Q2T83_RS17005 (WP_259093782.1, 449 aa)

Pathway or system: Glutamine biosynthesis.
